Organism: Jannaschia aquimarina. Proteins placed by automatic annotation (unreviewed entries).

Other members. Genes: mdoG (jaqu_24760, A0A0D1CM15)

Pathway: osmoregulated periplasmic glucan (OPG) biosynthesis (glycan metabolism) in Jannaschia aquimarina.
